Organism: Nitrospira defluvii. Proteins placed by automatic annotation (unreviewed entries).

Sub-pathway: protoheme from protoporphyrin-IX
Step 1 of 1: protoporphyrin ferrochelatase (EC 4.98.1.1); coproporphyrin ferrochelatase (EC 4.99.1.9). Genes: hemH (NIDE1216, D8PCL3)
  heme b + 2 H(+) = protoporphyrin IX + Fe(2+) [RHEA:22584]
  Fe-coproporphyrin III + 2 H(+) = coproporphyrin III + Fe(2+) [RHEA:49572]

Not placed at a step:
Member: coproporphyrinogen III oxidase (coproporphyrin-forming) (EC 1.3.3.15). Genes: hemY (NIDE1217, D8PCL4)
  coproporphyrinogen III + 3 O2 = coproporphyrin III + 3 H2O2 [RHEA:43436]

Pathway: protoheme biosynthesis (porphyrin-containing compound metabolism) in Nitrospira defluvii.
